1776387.3 (emmamglass/ProbioticsAndWomensHealth): Amino sugar and nucleotide sugar metabolism
Organism: Peptoniphilus raoultii
7 reactions and 5 genes.
The model file names no subsystems; reactions are grouped by the subsystem or pathway that their identifiers have in BiGG, VMH, KEGG or MetaCyc, so a group may be only a fragment of its pathway.
Identifiers like phar:NCTC13077_00557 are KEGG genes, often of other species, which seem to stand in for this genome's matching genes.

- D-Glucosamine phosphate <=> D-Glucosamine1-phosphate in the cytosol. Phosphoglucosamine Mutase (EC 5.4.2.10), encoded by phar:NCTC13077_00557.
- Acetyl-CoA + D-Glucosamine1-phosphate => CoA + H+ + N-Acetyl-D-glucosamine1-phosphate in the cytosol. Glucosamine-1-Phosphate N-Acetyltransferase (EC 2.3.1.157), encoded by phar:NCTC13077_01218.
- UTP + N-Acetyl-D-glucosamine1-phosphate <=> UDP-N-acetylglucosamine + PPi in the cytosol. Udp-N-Acetylglucosamine Diphosphorylase (EC 2.7.7.23), encoded by phar:NCTC13077_01218.
- UDP-N-acetylglucosamine + Phosphoenolpyruvate => UDP-N-acetylglucosamine enolpyruvate + Phosphate in the cytosol. Phosphoenolpyruvate:Udp-N-Acetyl-D-Glucosamine 1-Carboxyvinyl-Transferase (EC 2.5.1.7), encoded by phar:NCTC13077_01541.
- NADP + UDP-MurNAc <=> NADPH + UDP-N-acetylglucosamine enolpyruvate + H+ in the cytosol. UDP-N-acetylmuramate:NADP+ oxidoreductase (EC 1.1.1.158, 1.3.1.98), encoded by phar:NCTC13077_00385.
- UDP-MurNAc + NAD <=> NADH + H+ + UDP-N-acetylglucosamine enolpyruvate in the cytosol. UDP-N-acetylmuramate:NADP+ oxidoreductase (EC 1.1.1.158, 1.3.1.98), encoded by phar:NCTC13077_00385.
- UDP-N-acetylglucosamine <=> UDP-N-acetyl-D-mannosamine in the cytosol. UDP-N-acetyl-D-glucosamine 2-epimerase (EC 5.1.3.14), encoded by phar:NCTC13077_00444.

Genes: phar:NCTC13077_00557, phar:NCTC13077_00385, phar:NCTC13077_01218, phar:NCTC13077_01541, phar:NCTC13077_00444